Nitrate reduction (assimilation) in Rhizobium altiplani

Class: Nitrogen metabolism. Proteins placed by automatic annotation (unreviewed entries).

Other members. Genes: AS026_15645 (A0A109JB52)
